Cholesterol metabolism in Turicibacter sanguinis ERR1022323
Subsystem of AGORA2 Turicibacter sanguinis ERR1022323, a genome-scale metabolic model of Turicibacter sanguinis ERR1022323, version 2.01. It holds 4 reactions and 9 genes.

1. Dimethylallyltranstransferase (DMATT), EC 2.5.1.1
   Dimethylallyl diphosphate + Isopentenyl diphosphate => Geranyl diphosphate + Diphosphate  (cytosol)
   Genes: unknown genes and ERR1022323.contigs.RAST.CDS.4739 and ERR1022323.contigs.RAST.CDS.790

2. Geranyltranstransferase (GRTT), EC 2.5.1.10
   Geranyl diphosphate + Isopentenyl diphosphate => Farnesyl diphosphate + Diphosphate  (cytosol)
   Genes: ERR1022323.contigs.RAST.CDS.4739 and ERR1022323.contigs.RAST.CDS.790 and unknown genes

3. Farnesyltranstransferase (FRTT), EC 2.5.1.29
   Farnesyl diphosphate + Isopentenyl diphosphate => 2-trans,6-trans,10-trans-geranylgeranyl diphosphate(3-) + Diphosphate  (cytosol)
   Genes: ERR1022323.contigs.RAST.CDS.4739 or (ERR1022323.contigs.RAST.CDS.1808 or ERR1022323.contigs.RAST.CDS.2644) or ERR1022323.contigs.RAST.CDS.1805

4. Farnesyltranstransferase (Trans, Trans, Cis-Geranylgeranyl Diphosphate-Generating) (FT), EC 2.5.1.-
   Farnesyl diphosphate + Isopentenyl diphosphate => Diphosphate + trans,trans,cis-Geranylgeranyl diphosphate  (cytosol)
   Genes: ERR1022323.contigs.RAST.CDS.3397 or ERR1022323.contigs.RAST.CDS.1405 or ERR1022323.contigs.RAST.CDS.704 or ERR1022323.contigs.RAST.CDS.6012